# Solute transport > carrier-mediated transport > MFS superfamily > sugar transporter (SUT/SUC)

Organism: Manihot esculenta
Source: MapMan bin assignment (MapMan store resource 540)

Genes assigned to this bin (5):
- LOC110606654 (sucrose transport protein SUC2)
- LOC110615332 (sucrose transport protein SUC3)
- LOC110602743 (sucrose transport protein SUC2)
- LOC110615121 (sucrose transport protein SUC4)
- LOC110606115 (sucrose transport protein SUC4)

Identifier: 24.2.2.4
Parent bin: Solute transport > carrier-mediated transport > MFS superfamily
